N-acetylmuramate degradation in Pseudogracilibacillus auburnensis

Class: Amino-sugar metabolism. Proteins placed by automatic annotation (unreviewed entries).

Member: N-acetylmuramic acid 6-phosphate etherase (EC 4.2.1.126). Genes: murQ (DFR56_11067, A0A2V3VUI5), murQ (DFR56_11076, A0A2V3VV89), murQ (DFR56_109154, A0A2V3VYK4), murQ (DFR56_101108, A0A2V3WAE2)
  N-acetyl-D-muramate 6-phosphate + H2O = N-acetyl-D-glucosamine 6-phosphate + (R)-lactate [RHEA:26410]
